Pyrimidine biosynthesis in Rahnella aceris Y9602

Genome GCF_000187705.1 (Gammaproteobacteria); 9 of 10 orthologous groups present.

- PyrB, Asparta (COG0540; Hte carbamoyltransferase, catalytic subunit): RAHAQ_RS19340 (WP_013577171.1, 311 aa)
- PyrC, Dihydroorotase (COG0418; EC 3.5.2.3): RAHAQ_RS14685 (WP_013576256.1, 349 aa)
  (S)-dihydroorotate + H2O = N-carbamoyl-L-aspartate + H(+)
- AllB, Dihydroorotase (COG0044; EC 3.5.2.3): RAHAQ_RS01460 (WP_013573644.1, 453 aa)
  (S)-dihydroorotate + H2O = N-carbamoyl-L-aspartate + H(+)
- PyrD, Dihydroorotate dehydrogenase (COG0167; EC 1.3.5.2): RAHAQ_RS07745 (WP_013574863.1, 336 aa)
  (S)-dihydroorotate + a quinone = orotate + a quinol
- PyrE, Orotate phosphoribosyltransferase (COG0461; EC 2.4.2.10): RAHAQ_RS21765 (WP_013577631.1, 213 aa)
  orotidine 5'-phosphate + diphosphate = orotate + 5-phospho-alpha-D-ribose 1-diphosphate
- PyrF, Orotidine-5'-phosphate decarboxylase (COG0284; EC 4.1.1.23): RAHAQ_RS12890 (WP_013575904.1, 242 aa)
  orotidine 5'-phosphate + H(+) = UMP + CO2
- Adk, Adenylate kinase (COG0563; EC 2.7.4.3): RAHAQ_RS16430 (WP_013576596.1, 214 aa), RAHAQ_RS23115 (WP_041689187.1, 178 aa)
  AMP + ATP = 2 ADP
- PyrH, Uridylate kinase (COG0528; EC 2.7.4.22): RAHAQ_RS04340 (WP_013574195.1, 243 aa)
  UMP + ATP = UDP + ADP
- PyrG, CTP synthase (UTP-ammonia lyase) (COG0504; EC 6.3.4.2): RAHAQ_RS03290 (WP_013573994.1, 545 aa), RAHAQ_RS04750 (WP_013574271.1, 422 aa), RAHAQ_RS08340 (WP_013574983.1, 400 aa)
  UTP + L-glutamine + ATP + H2O = CTP + L-glutamate + ADP + phosphate + 2 H(+)
Not found in this genome: Ndk (COG0105)
